Organism: Tranquillimonas rosea. Proteins placed by automatic annotation (unreviewed entries).

Sub-pathway: isocitrate from oxaloacetate
Step 1 of 2: citrate synthase (unknown stereospecificity) (EC 2.3.3.16); citrate (Si)-synthase (EC 2.3.3.1). Genes: SAMN04490244_106312 (A0A1H9V8P9)
  oxaloacetate + acetyl-CoA + H2O = citrate + CoA + H(+) [RHEA:16845]
Step 2 of 2: aconitate hydratase (EC 4.2.1.3); 2-methylisocitrate dehydratase (EC 4.2.1.99). Genes: SAMN04490244_101363 (A0A1H9PXZ1)
  citrate = D-threo-isocitrate [RHEA:10336]
  (2S,3R)-3-hydroxybutane-1,2,3-tricarboxylate = 2-methyl-cis-aconitate + H2O [RHEA:17941]

Sub-pathway: succinate from succinyl-CoA (ligase route)
Step 1 of 1: succinate--CoA ligase (ADP-forming) (EC 6.2.1.5); succinate--CoA ligase (GDP-forming) (EC 6.2.1.4). Genes: sucD (SAMN04490244_103148, A0A1H9SFB2)
  succinate + ATP + CoA = succinyl-CoA + ADP + phosphate [RHEA:17661]
  GTP + succinate + CoA = succinyl-CoA + GDP + phosphate [RHEA:22120]
Step 1 of 1: succinate--CoA ligase (ADP-forming) (EC 6.2.1.5); succinate--CoA ligase (GDP-forming) (EC 6.2.1.4); malate--CoA ligase (EC 6.2.1.9). Genes: sucC (SAMN04490244_103146, A0A1H9SF78)
  succinate + ATP + CoA = succinyl-CoA + ADP + phosphate [RHEA:17661]
  GTP + succinate + CoA = succinyl-CoA + GDP + phosphate [RHEA:22120]
  (S)-malate + ATP + CoA = (S)-malyl-CoA + ADP + phosphate [RHEA:26193]

Sub-pathway: fumarate from succinate (eukaryal route)
Step 1 of 1: succinate dehydrogenase (EC 1.3.5.1). Genes: SAMN04490244_103132 (A0A1H9SC01), SAMN04490244_103135 (A0A1H9SE13)
  a quinone + succinate = fumarate + a quinol [RHEA:40523]

Sub-pathway: (S)-malate from fumarate
Step 1 of 1: fumarate hydratase (EC 4.2.1.2). Genes: fumC (SAMN04490244_101312, A0A1H9PTH2)
  (S)-malate = fumarate + H2O [RHEA:12460]

Not placed at a step:
Other members. Genes: SAMN04490244_103136 (A0A1H9SC97)

Pathway: tricarboxylic acid cycle (carbohydrate metabolism) in Tranquillimonas rosea.
